DNA damage response > base excision repair (BER) > bifunctional DNA glycosylase/lyase (ROS1)
Oryza sativa Japonica Group, MapMan bin assignment (MapMan store resource 541)

Identifier: 14.5.4
Parent bin: DNA damage response > base excision repair (BER)

Genes assigned to this bin (3):
- LOC4338940 (protein ROS1)
- LOC4338944 (protein ROS1C-like)
- LOC9271145 (protein ROS1A-like)
